RNA processing > RNA modification > mRNA methylation > N6-methyladenosine demethylation > demethylase (ALKBH9)
Citrus clementina, MapMan bin assignment (PLAZA 5.0)

Identifier: 16.5.8.3.1
Parent bin: RNA processing > RNA modification > mRNA methylation > N6-methyladenosine demethylation

Genes assigned to this bin (2):
- LOC18036244 (uncharacterized LOC18036244)
- LOC18042988 (RNA demethylase ALKBH5)
